LPS lipid A biosynthesis in Glacieibacterium arshaanense

Class: Bacterial outer membrane biogenesis. Proteins placed by automatic annotation (unreviewed entries).

Member: UDP-N-acetylglucosamine diphosphorylase (EC 2.7.7.23); glucosamine-1-phosphate N-acetyltransferase (EC 2.3.1.157). Genes: glmU (EUV02_04135, A0A4Y9ERD4)
  N-acetyl-alpha-D-glucosamine 1-phosphate + UTP + H(+) = UDP-N-acetyl-alpha-D-glucosamine + diphosphate [RHEA:13509]
  alpha-D-glucosamine 1-phosphate + acetyl-CoA = N-acetyl-alpha-D-glucosamine 1-phosphate + CoA + H(+) [RHEA:13725]
